# RNA polymerase - Roseicyclus elongatus
KEGG pathway red03020
Organism: Roseicyclus elongatus (Prokaryotes > Bacteria > Alphaproteobacteria > Roseicyclus)
Genes are placed on KEGG's reference pathway by orthology. The organism may not use every step.
Class: Genetic Information Processing > Transcription

[Genes]
- roselon_01543: DNA-directed RNA polymerase beta subunit [K03043; EC 2.7.7.6]
- roselon_01544: DNA-directed RNA polymerase beta' subunit [K03046; EC 2.7.7.6]
- roselon_01583: DNA-directed RNA polymerase alpha subunit [K03040; EC 2.7.7.6]
- roselon_01496: DNA-directed RNA polymerase omega subunit [K03060; EC 2.7.7.6]
